# Exopolysaccharide biosynthesis - Nitrosopumilus cobalaminigenes
KEGG pathway ncl00543
Organism: Nitrosopumilus cobalaminigenes (Prokaryotes > Archaea > Nitrososphaerota > Nitrosopumilus)
The steps and any description are KEGG's general ones. This genome's genes are matched to them by orthology.
Class: Metabolism > Glycan biosynthesis and metabolism

## Genes
* C5F47_01310: UDP-N-acetylglucosamine-1-phosphate transferase [K02851; EC 2.7.8.33, 2.7.8.35]
